# Terpenoid backbone biosynthesis - Rhodococcus sp. 008
KEGG pathway rhod00900
Organism: Rhodococcus sp. 008 (Prokaryotes > Bacteria > Actinomycetota > Rhodococcus)
Projected from a reference pathway through KEGG orthologs, so not all of it need apply to this organism.
Class: Metabolism > Metabolism of terpenoids and polyketides

Terpenoids, also known as isoprenoids, are a large class of natural products consisting of isoprene (C5) units. There are two biosynthetic pathways, the mevalonate pathway and the non-mevalonate pathway or the MEP/DOXP pathway, for the terpenoid building blocks: isopentenyl diphosphate (IPP) and dimethylallyl diphosphate (DMAPP). The action of prenyltransferases then generates higher-order building blocks: geranyl diphosphate (GPP), farsenyl diphosphate (FPP), and geranylgeranyl diphosphate (GGPP), which are the precursors of monoterpenoids (C10), sesquiterpenoids (C15), and diterpenoids (C20), respectively. Condensation of these building blocks gives rise to the precursors of sterols (C30) and carotenoids (C40). The MEP/DOXP pathway is absent in higher animals and fungi, but in green plants the MEP/DOXP and mevalonate pathways co-exist in separate cellular compartments. The MEP/DOXP pathway, operating in the plastids, is responsible for the formation of essential oil monoterpenes and linalyl acetate, some sesquiterpenes, diterpenes, and carotenoids and phytol. The mevalonate pathway, operating in the cytosol, gives rise to triterpenes, sterols, and most sesquiterpenes.

C5 isoprenoid biosynthesis, non-mevalonate pathway (module M00096, partly present):
1) D-Glyceraldehyde 3-phosphate + Pyruvate <=> 1-Deoxy-D-xylulose 5-phosphate. Pyruvate + D-Glyceraldehyde 3-phosphate <=> 1-Deoxy-D-xylulose 5-phosphate + CO2 (R05636, EC 2.2.1.7). Catalysed by 1-deoxy-D-xylulose-5-phosphate synthase: AOT96_24500.
2) 1-Deoxy-D-xylulose 5-phosphate => 2-C-Methyl-D-erythritol 4-phosphate. 2-C-Methyl-D-erythritol 4-phosphate + NADP+ <=> 1-Deoxy-D-xylulose 5-phosphate + NADPH + H+ (R05688, EC 1.1.1.267). Catalysed by 1-deoxy-D-xylulose-5-phosphate reductoisomerase: AOT96_23150.
3) 2-C-Methyl-D-erythritol 4-phosphate => 4-(Cytidine 5'-diphospho)-2-C-methyl-D-erythritol. 2-C-Methyl-D-erythritol 4-phosphate + CTP <=> 4-(Cytidine 5'-diphospho)-2-C-methyl-D-erythritol + Diphosphate (R05633, EC 2.7.7.60). Catalysed by 2-C-methyl-D-erythritol 4-phosphate cytidylyltransferase: AOT96_14210.
4) 4-(Cytidine 5'-diphospho)-2-C-methyl-D-erythritol => 2-Phospho-4-(cytidine 5'-diphospho)-2-C-methyl-D-erythritol. 4-(Cytidine 5'-diphospho)-2-C-methyl-D-erythritol + ATP <=> 2-Phospho-4-(cytidine 5'-diphospho)-2-C-methyl-D-erythritol + ADP (R05634, EC 2.7.1.148). Catalysed by 4-diphosphocytidyl-2-C-methyl-D-erythritol kinase: AOT96_01965.
5) 2-Phospho-4-(cytidine 5'-diphospho)-2-C-methyl-D-erythritol => 2-C-Methyl-D-erythritol 2,4-cyclodiphosphate. 2-Phospho-4-(cytidine 5'-diphospho)-2-C-methyl-D-erythritol <=> 2-C-Methyl-D-erythritol 2,4-cyclodiphosphate + CMP (R05637, EC 4.6.1.12). Catalysed by 2-C-methyl-D-erythritol 2,4-cyclodiphosphate synthase: AOT96_14215.
6) 2-C-Methyl-D-erythritol 2,4-cyclodiphosphate => 1-Hydroxy-2-methyl-2-butenyl 4-diphosphate. 2-C-Methyl-D-erythritol 2,4-cyclodiphosphate + 2 Reduced ferredoxin <=> 1-Hydroxy-2-methyl-2-butenyl 4-diphosphate + H2O + 2 Oxidized ferredoxin (R08689, EC 1.17.7.1). Catalysed by (E)-4-hydroxy-3-methylbut-2-enyl-diphosphate synthase: AOT96_23160. Alternatively: 1-Hydroxy-2-methyl-2-butenyl 4-diphosphate + H2O + Oxidized flavodoxin <=> 2-C-Methyl-D-erythritol 2,4-cyclodiphosphate + Reduced flavodoxin (R10859, EC 1.17.7.3). Catalysed by (E)-4-hydroxy-3-methylbut-2-enyl-diphosphate synthase: AOT96_23160.
7) 1-Hydroxy-2-methyl-2-butenyl 4-diphosphate => Isopentenyl diphosphate. 1-Hydroxy-2-methyl-2-butenyl 4-diphosphate + 2 Reduced ferredoxin + 2 H+ <=> Isopentenyl diphosphate + 2 Oxidized ferredoxin + H2O (R05884, EC 1.17.7.4). Catalysed by 4-hydroxy-3-methylbut-2-en-1-yl diphosphate reductase: AOT96_01330.
8) Isopentenyl diphosphate <=> Dimethylallyl diphosphate. Reaction R01123. No gene is listed for this step.

C10-C20 isoprenoid biosynthesis, bacteria (module M00364, partly present):
1) Dimethylallyl diphosphate + Isopentenyl diphosphate => Geranyl diphosphate. Dimethylallyl diphosphate + Isopentenyl diphosphate <=> Diphosphate + Geranyl diphosphate (R01658, EC 2.5.1.1). Catalysed by geranylgeranyl diphosphate synthase, type I: AOT96_27840.
2) Geranyl diphosphate + Isopentenyl diphosphate => trans,trans-Farnesyl diphosphate. Geranyl diphosphate + Isopentenyl diphosphate <=> Diphosphate + trans,trans-Farnesyl diphosphate (R02003, EC 2.5.1.10). Catalysed by geranylgeranyl diphosphate synthase, type I: AOT96_27840.
3) trans,trans-Farnesyl diphosphate + Isopentenyl diphosphate => Geranylgeranyl diphosphate. trans,trans-Farnesyl diphosphate + Isopentenyl diphosphate <=> Diphosphate + Geranylgeranyl diphosphate (R02061, EC 2.5.1.29). Catalysed by geranylgeranyl diphosphate synthase, type I: AOT96_27840.

Further reactions:
- Acetyl-CoA <=> Acetoacetyl-CoA. 2 Acetyl-CoA <=> CoA + Acetoacetyl-CoA (R00238, EC 2.3.1.16, 2.3.1.9). Catalysed by acetyl-CoA C-acetyltransferase: AOT96_01500, AOT96_01945, AOT96_02680, AOT96_02685, AOT96_05955, AOT96_06070, AOT96_06575, AOT96_08620, AOT96_11620, AOT96_12620, AOT96_12720, AOT96_15030, AOT96_15930, AOT96_16415, AOT96_29935, AOT96_30825, AOT96_31975, AOT96_33415, AOT96_07600.
- Acetoacetyl-CoA + Acetyl-CoA => (S)-3-Hydroxy-3-methylglutaryl-CoA. (S)-3-Hydroxy-3-methylglutaryl-CoA + CoA <=> Acetyl-CoA + H2O + Acetoacetyl-CoA (R01978, EC 2.3.3.10). Catalysed by hydroxymethylglutaryl-CoA synthase: AOT96_33410.
- (S)-3-Hydroxy-3-methylglutaryl-CoA <=> (R)-Mevalonate. (R)-Mevalonate + CoA + 2 NAD+ <=> (S)-3-Hydroxy-3-methylglutaryl-CoA + 2 NADH + 2 H+ (R02081, EC 1.1.1.88). Catalysed by hydroxymethylglutaryl-CoA reductase: AOT96_27480.
- Geranyl diphosphate + Isopentenyl diphosphate => 2-cis,6-trans-Farnesyl diphosphate. Geranyl diphosphate + Isopentenyl diphosphate <=> 2-cis,6-trans-Farnesyl diphosphate + Diphosphate (R08528, EC 2.5.1.68). Catalysed by short-chain Z-isoprenyl diphosphate synthase: AOT96_01430.
- 1-Hydroxy-2-methyl-2-butenyl 4-diphosphate => Dimethylallyl diphosphate. Dimethylallyl diphosphate + 2 Oxidized ferredoxin + H2O <=> 1-Hydroxy-2-methyl-2-butenyl 4-diphosphate + 2 Reduced ferredoxin + 2 H+ (R08210, EC 1.17.7.4). Catalysed by 4-hydroxy-3-methylbut-2-en-1-yl diphosphate reductase: AOT96_01330.
- trans,trans-Farnesyl diphosphate => di-trans,poly-cis-Undecaprenyl diphosphate. trans,trans-Farnesyl diphosphate + 8 Isopentenyl diphosphate <=> di-trans,poly-cis-Undecaprenyl diphosphate + 8 Diphosphate (R06447, EC 2.5.1.31). Catalysed by undecaprenyl diphosphate synthase: AOT96_28690.
